Organism: Sulfurospirillum deleyianum DSM 6946. Proteins placed by automatic annotation (unreviewed entries).

Sub-pathway: UDP-N-acetyl-alpha-D-glucosamine from N-acetyl-alpha-D-glucosamine 1-phosphate
Step 1 of 1: UDP-N-acetylglucosamine diphosphorylase (EC 2.7.7.23); glucosamine-1-phosphate N-acetyltransferase (EC 2.3.1.157). Genes: glmU (Sdel_1123, D1B226)
  N-acetyl-alpha-D-glucosamine 1-phosphate + UTP + H(+) = UDP-N-acetyl-alpha-D-glucosamine + diphosphate [RHEA:13509]
  alpha-D-glucosamine 1-phosphate + acetyl-CoA = N-acetyl-alpha-D-glucosamine 1-phosphate + CoA + H(+) [RHEA:13725]

Pathway: UDP-N-acetyl-alpha-D-glucosamine biosynthesis (nucleotide-sugar biosynthesis) in Sulfurospirillum deleyianum DSM 6946.
